Pathway: Fructose and mannose metabolism - Actinobaculum sp. 313
KEGG pathway actt00051
Organism: Actinobaculum sp. 313 (Prokaryotes > Bacteria > Actinomycetota > Actinobaculum)
Genes are placed on KEGG's reference pathway by orthology. The organism may not use every step.
Class: Metabolism > Carbohydrate metabolism

GDP-Man biosynthesis, Fru-6P => GDP-Man (module M01000, complete in this genome)
Step 1: D-Fructose 6-phosphate <=> D-Mannose 6-phosphate. D-Mannose 6-phosphate <=> D-Fructose 6-phosphate (R00772, EC 5.3.1.8). Catalysed by mannose-6-phosphate isomerase: manA (DDD63_01600).
Step 2: D-Mannose 6-phosphate <=> D-Mannose 1-phosphate (R01818, EC 5.4.2.8). Catalysed by phosphomannomutase: DDD63_04515.
Step 3: D-Mannose 1-phosphate => GDP-mannose. GTP + D-Mannose 1-phosphate <=> Diphosphate + GDP-mannose (R00885, EC 2.7.7.13). Catalysed by mannose-1-phosphate guanylyltransferase: DDD63_04470.

Further reactions
- D-Fructose => D-Fructose 6-phosphate. ATP + D-Fructose <=> ADP + D-Fructose 6-phosphate (R00760, EC 2.7.1.4). Catalysed by fructokinase: DDD63_02745, DDD63_08520.
- D-Fructose 6-phosphate => D-Fructose 1,6-bisphosphate. ATP + D-Fructose 6-phosphate <=> ADP + D-Fructose 1,6-bisphosphate (R00756, EC 2.7.1.11). Catalysed by 6-phosphofructokinase 1: DDD63_04410; ATP-dependent phosphofructokinase / diphosphate-dependent phosphofructokinase: DDD63_05125.
- D-Fructose 6-phosphate <=> D-Fructose 1,6-bisphosphate. Diphosphate + D-Fructose 6-phosphate <=> Orthophosphate + D-Fructose 1,6-bisphosphate (R00764, EC 2.7.1.90). Catalysed by diphosphate-dependent phosphofructokinase: DDD63_06900; ATP-dependent phosphofructokinase / diphosphate-dependent phosphofructokinase: DDD63_05125.
- D-Fructose 1,6-bisphosphate <=> D-Glyceraldehyde 3-phosphate. D-Fructose 1,6-bisphosphate <=> Glycerone phosphate + D-Glyceraldehyde 3-phosphate (R01068, EC 4.1.2.13). Catalysed by fructose-bisphosphate aldolase, class II: DDD63_10415.
- D-Glyceraldehyde 3-phosphate <=> Glycerone phosphate (R01015, EC 5.3.1.1). Catalysed by triosephosphate isomerase (TIM): DDD63_08055.
- D-Fructose 1-phosphate <=> Glycerone phosphate + D-Glyceraldehyde (R02568, EC 4.1.2.13). Catalysed by fructose-bisphosphate aldolase, class II: DDD63_10415.
- D-Sorbitol <=> D-Fructose. D-Sorbitol + NAD+ <=> D-Fructose + NADH + H+ (R00875, EC 1.1.1.14). Catalysed by L-iditol 2-dehydrogenase: DDD63_05815, DDD63_00095.
- alpha-D-Glucose <=> D-Fructose (R00878, EC 5.3.1.5). Catalysed by xylose isomerase: DDD63_10015.
- D-Allose 6-phosphate <=> D-Allulose 6-phosphate (R09030, EC 5.3.1.6). Catalysed by ribose 5-phosphate isomerase B: DDD63_08125, DDD63_08345.

Modules complete in this genome
- GDP-Man biosynthesis, Fru-6P => GDP-Man (M01000)
